Pantothenate and CoA biosynthesis - Nitratireductor kimnyeongensis
KEGG pathway nki00770
Organism: Nitratireductor kimnyeongensis (Prokaryotes > Bacteria > Alphaproteobacteria > Nitratireductor)
Projected from a reference pathway through KEGG orthologs, so not all of it need apply to this organism.
Only part of this genome's gene assignments is listed here.
Class: Metabolism > Metabolism of cofactors and vitamins

Coenzyme A biosynthesis, pantothenate => CoA (module M00120, complete in this genome):
1. Pantothenate => D-4'-Phosphopantothenate. ATP + Pantothenate <=> ADP + D-4'-Phosphopantothenate (R03018, EC 2.7.1.33). Catalysed by type I pantothenate kinase: coaA (KW403_08245).
2. D-4'-Phosphopantothenate => (R)-4'-Phosphopantothenoyl-L-cysteine. CTP + D-4'-Phosphopantothenate + L-Cysteine <=> CMP + Diphosphate + (R)-4'-Phosphopantothenoyl-L-cysteine (R04231, EC 6.3.2.5). Catalysed by phosphopantothenoylcysteine decarboxylase / phosphopantothenate---cysteine ligase: coaBC (KW403_08790).
3. (R)-4'-Phosphopantothenoyl-L-cysteine => Pantetheine 4'-phosphate. (R)-4'-Phosphopantothenoyl-L-cysteine <=> Pantetheine 4'-phosphate + CO2 (R03269, EC 4.1.1.36). Catalysed by phosphopantothenoylcysteine decarboxylase / phosphopantothenate---cysteine ligase: coaBC.
4. Pantetheine 4'-phosphate <=> Dephospho-CoA. ATP + Pantetheine 4'-phosphate <=> Diphosphate + Dephospho-CoA (R03035, EC 2.7.7.3). Catalysed by pantetheine-phosphate adenylyltransferase: coaD (KW403_17750).
5. Dephospho-CoA => CoA. ATP + Dephospho-CoA <=> ADP + CoA (R00130, EC 2.7.1.24). Catalysed by dephospho-CoA kinase: coaE (KW403_08145).

Pyrimidine degradation, uracil => beta-alanine, thymine => 3-aminoisobutanoate (module M00046, complete in this genome):
1. Uracil <=> 5,6-Dihydrouracil. 5,6-Dihydrouracil + NAD+ <=> Uracil + NADH + H+ (R00977, EC 1.3.1.1). Catalysed by dihydropyrimidine dehydrogenase (NAD+) subunit PreT: KW403_02180; dihydropyrimidine dehydrogenase (NAD+) subunit PreA: preA (KW403_02175).
2. 5,6-Dihydrouracil => 3-Ureidopropionate. 5,6-Dihydrouracil + H2O <=> 3-Ureidopropionate (R02269, EC 3.5.2.2). Catalysed by dihydropyrimidinase: hydA (KW403_02090).
3. 3-Ureidopropionate => beta-Alanine. 3-Ureidopropionate + H2O <=> beta-Alanine + CO2 + Ammonia (R00905, EC 3.5.1.6). Catalysed by beta-ureidopropionase / N-carbamoyl-L-amino-acid hydrolase: KW403_02085, KW403_11265, KW403_19135.
4. New starting compound: Thymine => (R)-5,6-Dihydrothymine. (R)-5,6-Dihydrothymine + NAD+ <=> Thymine + NADH + H+ (R11026, EC 1.3.1.1). Catalysed by dihydropyrimidine dehydrogenase (NAD+) subunit PreT: KW403_02180; dihydropyrimidine dehydrogenase (NAD+) subunit PreA: preA.
5. (R)-5,6-Dihydrothymine => (R)-3-Ureidoisobutyrate. (R)-5,6-Dihydrothymine + H2O <=> (R)-3-Ureidoisobutyrate (R03055, EC 3.5.2.2). Catalysed by dihydropyrimidinase: hydA.
6. (R)-3-Ureidoisobutyrate => (R)-3-Amino-2-methylpropanoate. (R)-3-Ureidoisobutyrate + H2O <=> (R)-3-Amino-2-methylpropanoate + CO2 + Ammonia (R04666, EC 3.5.1.6). Catalysed by beta-ureidopropionase / N-carbamoyl-L-amino-acid hydrolase: KW403_02085, KW403_11265, KW403_19135.

Pantothenate biosynthesis, 2-oxoisovalerate/spermine => pantothenate (module M00913, partly present):
1. 3-Methyl-2-oxobutanoic acid => 2-Dehydropantoate. 5,10-Methylenetetrahydrofolate + 3-Methyl-2-oxobutanoic acid + H2O <=> Tetrahydrofolate + 2-Dehydropantoate (R01226, EC 2.1.2.11). Catalysed by 3-methyl-2-oxobutanoate hydroxymethyltransferase: panB (KW403_13675).
2. 2-Dehydropantoate <=> (R)-Pantoate. Reaction R02472.
3. New starting compound: Spermine => 3-Aminopropanal. Reaction R09076.
4. 3-Aminopropanal => beta-Alanine. 3-Aminopropanal + NAD+ + H2O <=> beta-Alanine + NADH + H+ (R00904, EC 1.2.1.3). Catalysed by aldehyde dehydrogenase (NAD+): KW403_03285, KW403_04665, KW403_11865, KW403_19045.
5. (R)-Pantoate + beta-Alanine => Pantothenate. ATP + (R)-Pantoate + beta-Alanine <=> AMP + Diphosphate + Pantothenate (R02473, EC 6.3.2.1). Catalysed by pantoate--beta-alanine ligase: panC (KW403_13670).

Further reactions:
  Pantetheine 4'-phosphate <=> Dephospho-CoA. Dephospho-CoA + H2O <=> Pantetheine 4'-phosphate + AMP (R03036, EC 3.6.1.9). Catalysed by nucleoside triphosphate diphosphatase: mazG (KW403_17280).
  CoA + Apo-[acyl-carrier protein] => Acyl-carrier protein + Adenosine 3',5'-bisphosphate. CoA + Apo-[acyl-carrier protein] <=> Adenosine 3',5'-bisphosphate + Acyl-carrier protein (R01625, EC 2.7.8.7). Catalysed by holo-[acyl-carrier protein] synthase: acpS (KW403_15010).
  Pyruvate => (S)-2-Acetolactate. (S)-2-Acetolactate + CO2 <=> 2 Pyruvate (R00226, EC 2.2.1.6). Catalysed by acetolactate synthase I/III small subunit: ilvN (KW403_01580).
  (S)-2-Acetolactate => (R)-2,3-Dihydroxy-3-methylbutanoate. (R)-2,3-Dihydroxy-3-methylbutanoate + NADP+ <=> (S)-2-Acetolactate + NADPH + H+ (R04439, EC 1.1.1.86). Catalysed by ketol-acid reductoisomerase: ilvC (KW403_01540).
  (R)-2,3-Dihydroxy-3-methylbutanoate => 3-Methyl-2-oxobutanoic acid. (R)-2,3-Dihydroxy-3-methylbutanoate <=> 3-Methyl-2-oxobutanoic acid + H2O (R04441, EC 4.2.1.9). Catalysed by dihydroxy-acid dehydratase: ilvD (KW403_00995), ilvD (KW403_05305).
  Pantetheine => Pantetheine 4'-phosphate. ATP + Pantetheine <=> ADP + Pantetheine 4'-phosphate (R02971, EC 2.7.1.33). Catalysed by type I pantothenate kinase: coaA.
  N-((R)-Pantothenoyl)-L-cysteine => (R)-4'-Phosphopantothenoyl-L-cysteine. ATP + N-((R)-Pantothenoyl)-L-cysteine <=> ADP + (R)-4'-Phosphopantothenoyl-L-cysteine (R04391, EC 2.7.1.33). Catalysed by type I pantothenate kinase: coaA.

Modules complete in this genome:
  Valine/isoleucine biosynthesis, pyruvate => valine / 2-oxobutanoate => isoleucine (M00019)
  Pyrimidine degradation, uracil => beta-alanine, thymine => 3-aminoisobutanoate (M00046)
  Coenzyme A biosynthesis, pantothenate => CoA (M00120)
